Organism: Oryza rufipogon
Source: PlantRegMap
Method: promoter scan with the factor's binding motif, no further support

Genes with the motif in their promoter (507):
EPlORUG00000000004, EPlORUG00000000034, EPlORUG00000000235, EPlORUG00000000244, EPlORUG00000000364, EPlORUG00000000462, EPlORUG00000000579, EPlORUG00000000587, EPlORUG00000000870, EPlORUG00000001907, EPlORUG00000002364, EPlORUG00000002409, EPlORUG00000002468, EPlORUG00000002813, EPlORUG00000002866, EPlORUG00000002886, ORUFI01G01220, ORUFI01G01230, ORUFI01G01870, ORUFI01G03100, ORUFI01G04430, ORUFI01G04680, ORUFI01G05540, ORUFI01G05830, ORUFI01G06420,
ORUFI01G06760, ORUFI01G07130, ORUFI01G08960, ORUFI01G12080, ORUFI01G14420, ORUFI01G17090, ORUFI01G17240, ORUFI01G18050, ORUFI01G18110, ORUFI01G18590, ORUFI01G18600, ORUFI01G19420, ORUFI01G19470, ORUFI01G20280, ORUFI01G20670, ORUFI01G22480, ORUFI01G22810, ORUFI01G22870, ORUFI01G22890, ORUFI01G23180, ORUFI01G23840, ORUFI01G26160, ORUFI01G26800, ORUFI01G27540, ORUFI01G30050,
ORUFI01G31070, ORUFI01G31510, ORUFI01G31680, ORUFI01G32450, ORUFI01G32870, ORUFI01G33030, ORUFI01G33320, ORUFI01G33500, ORUFI01G34750, ORUFI01G34760, ORUFI01G35490, ORUFI01G35970, ORUFI01G36480, ORUFI01G36840, ORUFI01G39200, ORUFI01G41250, ORUFI01G41520, ORUFI01G42860, ORUFI01G42940, ORUFI01G43480, ORUFI01G43500, ORUFI01G44520, ORUFI01G44750, ORUFI01G45250, ORUFI01G46450,
ORUFI01G46720, ORUFI01G46860, ORUFI01G47180, ORUFI01G47410, ORUFI01G47420, ORUFI01G48550, ORUFI02G00370, ORUFI02G00790, ORUFI02G01490, ORUFI02G01510, ORUFI02G01580, ORUFI02G01600, ORUFI02G02990, ORUFI02G03840, ORUFI02G04110, ORUFI02G07170, ORUFI02G07290, ORUFI02G08530, ORUFI02G09270, ORUFI02G10660, ORUFI02G10670, ORUFI02G11510, ORUFI02G15310, ORUFI02G16300, ORUFI02G17300,
ORUFI02G17520, ORUFI02G18210, ORUFI02G18780, ORUFI02G18870, ORUFI02G19420, ORUFI02G19450, ORUFI02G19780, ORUFI02G20940, ORUFI02G21230, ORUFI02G21720, ORUFI02G21850, ORUFI02G22400, ORUFI02G22610, ORUFI02G23800, ORUFI02G24840, ORUFI02G25170, ORUFI02G25480, ORUFI02G27640, ORUFI02G28380, ORUFI02G29790, ORUFI02G29800, ORUFI02G30080, ORUFI02G30960, ORUFI02G32270, ORUFI02G32280,
ORUFI02G32410, ORUFI02G33230, ORUFI02G35090, ORUFI02G35760, ORUFI02G38250, ORUFI02G38850, ORUFI02G39220, ORUFI02G40110, ORUFI03G00670, ORUFI03G01020, ORUFI03G02310, ORUFI03G02870, ORUFI03G03360, ORUFI03G03800, ORUFI03G04830, ORUFI03G06750, ORUFI03G06800, ORUFI03G06990, ORUFI03G07480, ORUFI03G09670, ORUFI03G10930, ORUFI03G11070, ORUFI03G11230, ORUFI03G11440, ORUFI03G11780,
ORUFI03G11800, ORUFI03G12950, ORUFI03G15510, ORUFI03G15810, ORUFI03G16190, ORUFI03G16350, ORUFI03G16450, ORUFI03G17040, ORUFI03G17520, ORUFI03G17900, ORUFI03G20300, ORUFI03G20620, ORUFI03G21300, ORUFI03G22170, ORUFI03G23120, ORUFI03G23160, ORUFI03G23300, ORUFI03G23620, ORUFI03G24510, ORUFI03G24710, ORUFI03G27510, ORUFI03G28260, ORUFI03G28520, ORUFI03G29250, ORUFI03G29370,
ORUFI03G29490, ORUFI03G30060, ORUFI03G30780, ORUFI03G31120, ORUFI03G32240, ORUFI03G34320, ORUFI03G34610, ORUFI03G34900, ORUFI03G34950, ORUFI03G35360, ORUFI03G35480, ORUFI03G36280, ORUFI03G36310, ORUFI03G36830, ORUFI03G37030, ORUFI03G37250, ORUFI03G37780, ORUFI03G37890, ORUFI03G38910, ORUFI03G39030, ORUFI03G39700, ORUFI03G39760, ORUFI03G41200, ORUFI03G41380, ORUFI03G41440,
ORUFI03G42120, ORUFI04G00520, ORUFI04G01200, ORUFI04G01440, ORUFI04G01690, ORUFI04G02410, ORUFI04G02730, ORUFI04G03330, ORUFI04G05070, ORUFI04G05450, ORUFI04G08000, ORUFI04G08390, ORUFI04G08680, ORUFI04G09280, ORUFI04G10990, ORUFI04G11020, ORUFI04G11600, ORUFI04G11730, ORUFI04G11900, ORUFI04G12630, ORUFI04G12710, ORUFI04G13140, ORUFI04G14420, ORUFI04G14950, ORUFI04G15870,
ORUFI04G15940, ORUFI04G16130, ORUFI04G16830, ORUFI04G17210, ORUFI04G17520, ORUFI04G17530, ORUFI04G17950, ORUFI04G18070, ORUFI04G18190, ORUFI04G20900, ORUFI04G20970, ORUFI04G22250, ORUFI04G22830, ORUFI04G22950, ORUFI04G25780, ORUFI04G26440, ORUFI04G26540, ORUFI04G26550, ORUFI04G26560, ORUFI04G27360, ORUFI04G28440, ORUFI04G28580, ORUFI04G28810, ORUFI04G30480, ORUFI04G30740,
ORUFI04G30750, ORUFI04G30800, ORUFI05G01210, ORUFI05G01580, ORUFI05G01690, ORUFI05G01710, ORUFI05G01800, ORUFI05G01910, ORUFI05G02340, ORUFI05G03090, ORUFI05G03100, ORUFI05G03680, ORUFI05G04560, ORUFI05G05460, ORUFI05G06230, ORUFI05G07670, ORUFI05G08270, ORUFI05G08960, ORUFI05G10230, ORUFI05G10950, ORUFI05G12100, ORUFI05G14190, ORUFI05G15670, ORUFI05G16050, ORUFI05G16370,
ORUFI05G16720, ORUFI05G16730, ORUFI05G18750, ORUFI05G19920, ORUFI05G20070, ORUFI05G21500, ORUFI05G22770, ORUFI05G23440, ORUFI05G23510, ORUFI05G29030, ORUFI05G29290, ORUFI06G01550, ORUFI06G01560, ORUFI06G02080, ORUFI06G02640, ORUFI06G05140, ORUFI06G05330, ORUFI06G07100, ORUFI06G08430, ORUFI06G09520, ORUFI06G09540, ORUFI06G10360, ORUFI06G11550, ORUFI06G12350, ORUFI06G12550,
ORUFI06G13400, ORUFI06G13790, ORUFI06G14710, ORUFI06G14940, ORUFI06G15190, ORUFI06G16730, ORUFI06G16740, ORUFI06G18180, ORUFI06G19090, ORUFI06G19710, ORUFI06G20010, ORUFI06G20290, ORUFI06G22530, ORUFI06G22690, ORUFI06G25280, ORUFI06G25320, ORUFI06G29970, ORUFI06G30260, ORUFI07G00060, ORUFI07G01320, ORUFI07G01920, ORUFI07G02820, ORUFI07G02880, ORUFI07G03060, ORUFI07G03520,
ORUFI07G04940, ORUFI07G05080, ORUFI07G06650, ORUFI07G07830, ORUFI07G08490, ORUFI07G10380, ORUFI07G11200, ORUFI07G11310, ORUFI07G12220, ORUFI07G13650, ORUFI07G13660, ORUFI07G14360, ORUFI07G14520, ORUFI07G14970, ORUFI07G15900, ORUFI07G16730, ORUFI07G18460, ORUFI07G18470, ORUFI07G19180, ORUFI07G19500, ORUFI07G21370, ORUFI07G22480, ORUFI07G23720, ORUFI07G24100, ORUFI07G25710,
ORUFI07G25960, ORUFI07G26070, ORUFI07G26490, ORUFI07G26520, ORUFI07G27190, ORUFI07G27900, ORUFI08G01280, ORUFI08G02010, ORUFI08G03690, ORUFI08G03710, ORUFI08G04500, ORUFI08G04530, ORUFI08G04780, ORUFI08G05560, ORUFI08G05930, ORUFI08G05940, ORUFI08G07000, ORUFI08G07710, ORUFI08G08130, ORUFI08G09280, ORUFI08G09880, ORUFI08G09910, ORUFI08G10360, ORUFI08G10600, ORUFI08G14720,
ORUFI08G14960, ORUFI08G15540, ORUFI08G16210, ORUFI08G17750, ORUFI08G17910, ORUFI08G18940, ORUFI08G19220, ORUFI08G19800, ORUFI08G20790, ORUFI08G20820, ORUFI08G20940, ORUFI08G21540, ORUFI08G22200, ORUFI08G23150, ORUFI08G23320, ORUFI08G23510, ORUFI08G23820, ORUFI08G25150, ORUFI08G25720, ORUFI08G25950, ORUFI09G00310, ORUFI09G02070, ORUFI09G03500, ORUFI09G03740, ORUFI09G04200,
ORUFI09G04590, ORUFI09G06090, ORUFI09G06620, ORUFI09G07770, ORUFI09G08160, ORUFI09G08170, ORUFI09G09050, ORUFI09G10120, ORUFI09G10830, ORUFI09G10840, ORUFI09G10970, ORUFI09G12170, ORUFI09G12860, ORUFI09G12920, ORUFI09G13130, ORUFI09G14260, ORUFI09G15080, ORUFI09G16680, ORUFI09G18220, ORUFI09G18730, ORUFI09G20750, ORUFI09G21050, ORUFI09G21090, ORUFI10G00110, ORUFI10G00660,
ORUFI10G01060, ORUFI10G01670, ORUFI10G01860, ORUFI10G04400, ORUFI10G04950, ORUFI10G05690, ORUFI10G06410, ORUFI10G07270, ORUFI10G07390, ORUFI10G09230, ORUFI10G11440, ORUFI10G12090, ORUFI10G12280, ORUFI10G13470, ORUFI10G13850, ORUFI10G14010, ORUFI10G14300, ORUFI10G14830, ORUFI10G15100, ORUFI10G15120, ORUFI10G15880, ORUFI10G16030, ORUFI10G16580, ORUFI10G17280, ORUFI10G17940,
ORUFI10G20010, ORUFI10G20620, ORUFI11G01390, ORUFI11G03150, ORUFI11G03200, ORUFI11G03590, ORUFI11G04180, ORUFI11G04190, ORUFI11G04680, ORUFI11G06230, ORUFI11G06240, ORUFI11G06260, ORUFI11G06420, ORUFI11G07410, ORUFI11G09030, ORUFI11G10290, ORUFI11G10580, ORUFI11G10910, ORUFI11G11300, ORUFI11G11720, ORUFI11G13740, ORUFI11G15000, ORUFI11G15200, ORUFI11G16840, ORUFI11G17470,
ORUFI11G17590, ORUFI11G20290, ORUFI11G22080, ORUFI11G22090, ORUFI11G22100, ORUFI11G22110, ORUFI11G22120, ORUFI11G22860, ORUFI11G24260, ORUFI11G25640, ORUFI12G03480, ORUFI12G03910, ORUFI12G03990, ORUFI12G05300, ORUFI12G05610, ORUFI12G05770, ORUFI12G06050, ORUFI12G06360, ORUFI12G07800, ORUFI12G08350, ORUFI12G08870, ORUFI12G09120, ORUFI12G10760, ORUFI12G11270, ORUFI12G11290,
ORUFI12G16030, ORUFI12G18040, ORUFI12G18870, ORUFI12G20060, ORUFI12G21000, ORUFI12G21920, ORUFI12G22130

Regulon: ORUFI07G20760 targets
